Aliivibrio_sp__A17_bc61__testmultiplegenomes_RAST_fbamodel_SEED_model (TheMEMOLab/SalmonMicrobialGenomeAtlas_SMGA): biotin biosynthesis I
Organism: Aliivibrio sp.
8 reactions and 10 genes.
The model file names no subsystems; reactions are grouped by the subsystem or pathway that their identifiers have in BiGG, VMH, KEGG or MetaCyc, so a group may be only a fragment of its pathway.

1. 3 oxo glutaryl acp methyl ester synthase (rxn47768_c0)
   Malonyl-acyl-carrierprotein- + Malonyl-acp-methyl-ester <=> CO2 + ACP + 3-Ketoglutaryl-ACP-methyl-ester  (cytosol_0)
   Genes: Aliivibrio_sp._A17_bc61__testmultiplegenomes.RAST.CDS.1455 or Aliivibrio_sp._A17_bc61__testmultiplegenomes.RAST.CDS.514 or Aliivibrio_sp._A17_bc61__testmultiplegenomes.RAST.CDS.1501 or Aliivibrio_sp._A17_bc61__testmultiplegenomes.RAST.CDS.511 or Aliivibrio_sp._A17_bc61__testmultiplegenomes.RAST.CDS.496

2. 3-oxo-glutaryl-[acp] methyl ester reductase (rxn21857_c0), EC 1.1.1.100
   NADPH + H+ + 3-Ketoglutaryl-ACP-methyl-ester <=> NADP + 3-Hydroxyglutaryl-ACP-methyl-ester  (cytosol_0)
   Genes: Aliivibrio_sp._A17_bc61__testmultiplegenomes.RAST.CDS.513 or Aliivibrio_sp._A17_bc61__testmultiplegenomes.RAST.CDS.1503

3. RXN-11477 (rxn21858_c0), EC 4.2.1.59
   3-Hydroxyglutaryl-ACP-methyl-ester => H2O + Enoylglutaryl-ACP-methyl-esters  (cytosol_0)
   Genes: Aliivibrio_sp._A17_bc61__testmultiplegenomes.RAST.CDS.1728

4. RXN-11478 (rxn21859_c0), EC 1.3.1.10
   NADPH + H+ + Enoylglutaryl-ACP-methyl-esters <=> NADP + Glutaryl-ACP-methyl-esters  (cytosol_0)
   Genes: Aliivibrio_sp._A17_bc61__testmultiplegenomes.RAST.CDS.558

5. RXN-11479 (rxn21860_c0), EC 2.3.1.41
   Malonyl-acyl-carrierprotein- + Glutaryl-ACP-methyl-esters => CO2 + ACP + 3-Ketopimeloyl-ACP-methyl-esters  (cytosol_0)
   Genes: Aliivibrio_sp._A17_bc61__testmultiplegenomes.RAST.CDS.1455 or Aliivibrio_sp._A17_bc61__testmultiplegenomes.RAST.CDS.511 or Aliivibrio_sp._A17_bc61__testmultiplegenomes.RAST.CDS.496 or Aliivibrio_sp._A17_bc61__testmultiplegenomes.RAST.CDS.514

6. 3-oxo-pimeloyl-[acp] methyl ester reductase (rxn21861_c0), EC 1.1.1.100
   NADPH + H+ + 3-Ketopimeloyl-ACP-methyl-esters <=> NADP + 3-hydroxypimeloyl-ACP-methyl-esters  (cytosol_0)
   Genes: Aliivibrio_sp._A17_bc61__testmultiplegenomes.RAST.CDS.513 or Aliivibrio_sp._A17_bc61__testmultiplegenomes.RAST.CDS.1503

7. RXN-11481 (rxn21862_c0), EC 4.2.1.59
   3-hydroxypimeloyl-ACP-methyl-esters => H2O + Enoylpimeloyl-ACP-methyl-esters  (cytosol_0)
   Genes: Aliivibrio_sp._A17_bc61__testmultiplegenomes.RAST.CDS.1728

8. biotin synthase (rxn17731_c0), EC 2.8.1.6
   2 S-Adenosyl-L-methionine + L-Cysteine + Dethiobiotin => L-Alanine + 2 L-Methionine + BIOT + 2 5'-Deoxyadenosine  (cytosol_0)
   Genes: Aliivibrio_sp._A17_bc61__testmultiplegenomes.RAST.CDS.3755